Organism: Homo sapiens
Evidence: text mining, prediction, high-throughput screens or automatic expansion of pathway diagrams; not curated as such by hand

Text-mined or predicted regulation:
- Transcription factors without a cited paper, each regulates transcription of [this gene product]: CTCF, EGR1, ETS1, PRDM14, TAL1, ZNF263 [PAZAR, DoRothEA confidence D]; E2F4, SPI1, VDR [ARACNe-GTEx, PAZAR, DoRothEA confidence D]

Target: IL17RA
Identifier: Q96F46
Protein name: Interleukin-17 receptor A